Valine, leucine and isoleucine biosynthesis - Sutterella wadsworthensis
KEGG pathway sws00290
Organism: Sutterella wadsworthensis (Prokaryotes > Bacteria > Betaproteobacteria > Sutterella)
Projected from a reference pathway through KEGG orthologs, so not all of it need apply to this organism.
Class: Metabolism > Amino acid metabolism

Leucine biosynthesis, 2-oxoisovalerate => 2-oxoisocaproate (module M00432, complete in this genome):
(1) 3-Methyl-2-oxobutanoic acid + Acetyl-CoA => alpha-Isopropylmalate. alpha-Isopropylmalate + CoA <=> Acetyl-CoA + 3-Methyl-2-oxobutanoic acid + H2O (R01213, EC 2.3.3.13). Catalysed by 2-isopropylmalate synthase: leuA (I6J16_07615).
(2) alpha-Isopropylmalate <=> (2R,3S)-3-Isopropylmalate. alpha-Isopropylmalate <=> 2-Isopropylmaleate + H2O (R03968, EC 4.2.1.33). Catalysed by 3-isopropylmalate/(R)-2-methylmalate dehydratase large subunit: leuC (I6J16_05120), leuC (I6J16_07625); 3-isopropylmalate/(R)-2-methylmalate dehydratase small subunit: leuD (I6J16_05125), leuD (I6J16_07630). Then: (2R,3S)-3-Isopropylmalate <=> 2-Isopropylmaleate + H2O (R04001, EC 4.2.1.33). Catalysed by 3-isopropylmalate/(R)-2-methylmalate dehydratase large subunit: leuC; 3-isopropylmalate/(R)-2-methylmalate dehydratase small subunit: leuD.
(3) (2R,3S)-3-Isopropylmalate => 4-Methyl-2-oxopentanoate. (2R,3S)-3-Isopropylmalate + NAD+ <=> (2S)-2-Isopropyl-3-oxosuccinate + NADH + H+ (R04426, EC 1.1.1.85). Catalysed by 3-isopropylmalate dehydrogenase: leuB (I6J16_07620). Then: 4-Methyl-2-oxopentanoate + CO2 <=> (2S)-2-Isopropyl-3-oxosuccinate (R01652). Non-enzymatic.

Isoleucine biosynthesis, pyruvate => 2-oxobutanoate (module M00535, partly present):
(1) Pyruvate => (R)-2-Methylmalate. Reaction R07399. No gene is listed for this step.
(2) (R)-2-Methylmalate => 2-Methylmaleate. (R)-2-Methylmalate <=> 2-Methylmaleate + H2O (R03896, EC 4.2.1.35). Catalysed by 3-isopropylmalate/(R)-2-methylmalate dehydratase large subunit: leuC; 3-isopropylmalate/(R)-2-methylmalate dehydratase small subunit: leuD.
(3) 2-Methylmaleate => D-erythro-3-Methylmalate. 2-Methylmaleate + H2O <=> D-erythro-3-Methylmalate (R03898, EC 4.2.1.35). Catalysed by 3-isopropylmalate/(R)-2-methylmalate dehydratase large subunit: leuC; 3-isopropylmalate/(R)-2-methylmalate dehydratase small subunit: leuD.
(4) D-erythro-3-Methylmalate => 2-Oxobutanoate. 2-Oxobutanoate + CO2 + NADH + H+ <=> D-erythro-3-Methylmalate + NAD+ (R00994, EC 1.1.1.85). Catalysed by 3-isopropylmalate dehydrogenase: leuB.

Further reactions:
  (R)-2,3-Dihydroxy-3-methylbutanoate => 3-Methyl-2-oxobutanoic acid. (R)-2,3-Dihydroxy-3-methylbutanoate <=> 3-Methyl-2-oxobutanoic acid + H2O (R04441, EC 4.2.1.9). Catalysed by dihydroxy-acid dehydratase: ilvD (I6J16_06480).
  3-Methyl-2-oxobutanoic acid => L-Valine. L-Valine + 2-Oxoglutarate <=> 3-Methyl-2-oxobutanoic acid + L-Glutamate (R01214, EC 2.6.1.42). Catalysed by branched-chain amino acid aminotransferase: I6J16_03025.
  (R)-2,3-Dihydroxy-3-methylpentanoate => (S)-3-Methyl-2-oxopentanoic acid. (R)-2,3-Dihydroxy-3-methylpentanoate <=> (S)-3-Methyl-2-oxopentanoic acid + H2O (R05070, EC 4.2.1.9). Catalysed by dihydroxy-acid dehydratase: ilvD.
  (S)-3-Methyl-2-oxopentanoic acid => L-Isoleucine. L-Isoleucine + 2-Oxoglutarate <=> (S)-3-Methyl-2-oxopentanoic acid + L-Glutamate (R02199, EC 2.6.1.42). Catalysed by branched-chain amino acid aminotransferase: I6J16_03025.
  3-Methyl-2-oxobutanoic acid <=> L-Valine. L-Valine + Pyruvate <=> 3-Methyl-2-oxobutanoic acid + L-Alanine (R01215, EC 2.6.1.66). Catalysed by alanine-synthesizing transaminase: I6J16_05875.
  L-Leucine <=> 4-Methyl-2-oxopentanoate. L-Leucine + 2-Oxoglutarate <=> 4-Methyl-2-oxopentanoate + L-Glutamate (R01090, EC 2.6.1.42). Catalysed by branched-chain amino acid aminotransferase: I6J16_03025.

Modules complete in this genome:
  Leucine biosynthesis, 2-oxoisovalerate => 2-oxoisocaproate (M00432)
